Pentose phosphate pathway in Haematobacter missouriensis
Subsystem of 366616.6 (emmamglass/ProbioticsAndWomensHealth), a genome-scale metabolic model of Haematobacter missouriensis. It holds 27 reactions and 42 genes.
The model file names no subsystems; reactions are grouped by the subsystem or pathway that their identifiers have in BiGG, VMH, KEGG or MetaCyc, so a group may be only a fragment of its pathway.
Gene identifiers with a prefix, such as hml:HmaOT1_12525, appear to be sequence matches in KEGG and can belong to other species.

- D-Ribose + ATP ⇌ ribose-5-phosphate + ADP + H+ in the cytosol. Ribokinase (EC 2.7.1.15), encoded by hml:HmaOT1_12525 or pvl:AOB99_08105 or mbj:KQ51_01759.
- ATP + ribose-5-phosphate ⇌ AMP + H+ + PRPP in the cytosol. 5-phosphoribose pyrophosphorylase (EC 2.7.6.1), encoded by rpa:RPA4148 or hml:HmaOT1_04560.
- Ribose 1,5-bisphosphate + ATP + H+ ⇌ ADP + PRPP in the cytosol. ATP:ribose-1,5-bisphosphate phosphotransferase (EC 2.7.4.23), encoded by lhk:LHK_01589 or hml:HmaOT1_13560.
- ribose-5-phosphate ⇌ D-Ribulose5-phosphate in the cytosol. 5-phosphoribose isomerase (EC 5.3.1.6), encoded by dca:Desca_2643 or hml:HmaOT1_11635 or pcay:FRD00_24375.
- D-Ribulose5-phosphate + Formaldehyde ⇌ D-arabino-6-Phospho-hex-3-ulose in the cytosol. D-Arabino-Hex-3-Ulose-6-Phosphate Formaldehyde-Lyase (D-Ribulose-5-Phosphate-Forming) (EC 4.1.2.43), encoded by src:M271_24320.
- D-arabino-6-Phospho-hex-3-ulose ⇌ 6-O-phosphonato-beta-D-fructofuranose in the cytosol. D-Arabino-Hex-3-Ulose-6-Phosphate Isomerase (EC 5.3.1.27), encoded by src:M271_24320.
- D-Xylulose5-phosphate + D-Erythrose4-phosphate ⇌ Glyceraldehyde3-phosphate + 6-O-phosphonato-beta-D-fructofuranose in the cytosol. D-Fructose 6-phosphate:D-glyceraldehyde-3-phosphate glycolaldehyde transferase (EC 2.2.1.1), encoded by hml:HmaOT1_07295 or hml:HmaOT1_10440.
- Glyceraldehyde3-phosphate + Sedoheptulose7-phosphate ⇌ D-Erythrose4-phosphate + D-fructose-6-phosphate in the cytosol. Transaldolase (EC 2.2.1.2), encoded by hml:HmaOT1_03035.
- deoxyribose-5-phosphate ⇌ Acetaldehyde + Glyceraldehyde3-phosphate in the cytosol. 2-Deoxy-D-Ribose-5-Phosphate Acetaldehyde-Lyase (D-Glyceraldehyde-3-Phosphate-Forming) (EC 4.1.2.4), encoded by hml:HmaOT1_09295.
- 2-Keto-3-deoxy-6-phosphogluconate ⇌ Pyruvate + Glyceraldehyde3-phosphate in the cytosol. 2-Dehydro-3-Deoxy-D-Gluconate-6-Phosphate D-Glyceraldehyde-3-Phosphate-Lyase (EC 4.1.2.-, 4.1.2.14), encoded by hml:HmaOT1_05930.
- D-Xylulose5-phosphate + alpha-D-Ribose 5-phosphate ⇌ Glyceraldehyde3-phosphate + Sedoheptulose7-phosphate in the cytosol. Transketolase (EC 2.2.1.1), encoded by hml:HmaOT1_07295 or hml:HmaOT1_10440.
- NADP + 6-Phospho-D-gluconate ⇌ NADPH + CO2 + D-Ribulose5-phosphate in the cytosol. Phosphogluconate Dehydrogenase (Decarboxylating) (EC 1.1.1.351, 1.1.1.44), encoded by snu:SPNA45_01674 or mkr:MKOR_00050.
- D-Ribulose5-phosphate ⇌ D-Xylulose5-phosphate in the cytosol. Erythrose-4-Phosphate Epimerase (EC 5.1.3.1), encoded by hml:HmaOT1_10410 or hml:HmaOT1_07755.
- ALPHA-D-GLUCOSE + Q ⇌ Gluconolactone + QH2 in the cytosol. D-glucose:ubiquinone oxidoreductase (EC 1.1.5.2), encoded by hma:pNG7073 or spkc:KC8_06400 or sus:Acid_3236 or mff:MFFC18_25380.
- NADP + beta-D-Glucose ⇌ NADPH + H+ + Gluconolactone in the cytosol. beta-D-Glucose:NADP+ 1-oxoreductase (EC 1.1.1.119, 1.1.1.47), encoded by azr:CJ010_15945 or syj:D082_18530 or pla:Plav_2089 or dmr:Deima_1274 or six:BSY16_6067.
- NAD + beta-D-Glucose ⇌ NADH + H+ + Gluconolactone in the cytosol. beta-D-Glucose:NAD+ 1-oxoreductase (EC 1.1.1.118, 1.1.1.47), encoded by azr:CJ010_15945 or syj:D082_18530 or pla:Plav_2089 or dmr:Deima_1274 or six:BSY16_6067.
- H2O + Gluconolactone ⇌ GLCN + H+ in the cytosol. D-Glucono-1,5-lactone lactonohydrolase (EC 3.1.1.17), encoded by luo:HHL09_09095.
- GLCN + ATP ⇌ ADP + H+ + 6-Phospho-D-gluconate in the cytosol. Gluconokinase (EC 2.7.1.12), encoded by plul:FOB45_07860.
- 6-phospho-D-glucono-1-5-lactone + H2O ⇌ 6-Phospho-D-gluconate + H+ in the cytosol. 6-Phosphogluconolactonase (EC 3.1.1.31), encoded by strt:A8713_03710 or hml:HmaOT1_10145.
- 6-Phospho-D-gluconate → H2O + 2-Dehydro-3-deoxy-D-galactonate 6-phosphate in the cytosol. 6-Phospho-D-gluconate hydro-lyase(2-dehydro-3-deoxy-6-phospho-D-gluconate-forming) (EC 4.2.1.12), encoded by hml:HmaOT1_03315.
- 2-keto-3-deoxygluconate + ATP ⇌ 2-Dehydro-3-deoxy-D-galactonate 6-phosphate + ADP + H+ in the cytosol. ATP:2-dehydro-3-deoxy-D-gluconate 6-phosphotransferase (EC 2.7.1.45), encoded by llp:GH975_03455.
- FAD + GLCN ⇌ 2-Dehydro-D-gluconate + FADH2 in the cytosol. D-Gluconate:(acceptor) 2-oxidoreductase (EC 1.1.99.3), encoded by hml:HmaOT1_01710.
- NADP + beta-D-Glucose 6-phosphate ⇌ NADPH + H+ + 6-phospho-D-glucono-1-5-lactone in the cytosol. 6-phosphoglucose dehydrogenase (EC 1.1.1.49), encoded by hml:HmaOT1_10150.
- Ribose 1-phosphate ⇌ alpha-D-Ribose 5-phosphate in the cytosol. Phosphoglucomutase (EC 5.4.2.2, 5.4.2.7), encoded by hml:HmaOT1_03405 or hml:HmaOT1_05395 or scou:SCORR_v1c07590.
- deoxyribose-1-phosphate ⇌ deoxyribose-5-phosphate in the cytosol. 2-Deoxy-D-ribose 1-phosphate 1,5-phosphomutase (EC 5.4.2.7), encoded by hml:HmaOT1_03405.
- deoxyribose-5-phosphate + ADP + H+ ⇌ Thyminose + ATP in the cytosol. Deoxyribokinase (EC 2.7.1.15), encoded by hml:HmaOT1_12525 or pvl:AOB99_08105 or mbj:KQ51_01759.
- ATP + Glycerate ⇌ ADP + H+ + 2-Phospho-D-glycerate in the cytosol. ATP:(R)-glycerate 2-phosphotransferase (EC 2.7.1.-, 2.7.1.165, 2.7.1.31), encoded by abao:BEQ56_01625 or hml:HmaOT1_07130.